Pathway: Peptidoglycan biosynthesis - Epilithonimonas zeae
KEGG pathway eze00550
Organism: Epilithonimonas zeae (Prokaryotes > Bacteria > Bacteroidota > Epilithonimonas)
The steps and any description are KEGG's general ones. This genome's genes are matched to them by orthology.
Class: Metabolism > Glycan biosynthesis and metabolism

Reactions
* UDP-N-acetyl-alpha-D-glucosamine => UDP-N-acetyl-3-(1-carboxyvinyl)-D-glucosamine. Phosphoenolpyruvate + UDP-N-acetyl-alpha-D-glucosamine <=> UDP-N-acetyl-3-(1-carboxyvinyl)-D-glucosamine + Orthophosphate (R00660, EC 2.5.1.7). Catalysed by UDP-N-acetylglucosamine 1-carboxyvinyltransferase: murA (KI430_17260).
* UDP-N-acetyl-3-(1-carboxyvinyl)-D-glucosamine => UDP-N-acetylmuramate. UDP-N-acetylmuramate + NAD+ <=> UDP-N-acetyl-3-(1-carboxyvinyl)-D-glucosamine + NADH + H+ (R03191, EC 1.3.1.98). Catalysed by UDP-N-acetylmuramate dehydrogenase: murB (KI430_17215).
* UDP-N-acetylmuramate => UDP-N-acetylmuramoyl-L-alanine. ATP + UDP-N-acetylmuramate + L-Alanine <=> ADP + Orthophosphate + UDP-N-acetylmuramoyl-L-alanine (R03193, EC 6.3.2.8). Catalysed by UDP-N-acetylmuramate--alanine ligase: KI430_13750.
* UDP-N-acetylmuramoyl-L-alanine => UDP-N-acetylmuramoyl-L-alanyl-D-glutamate. ATP + UDP-N-acetylmuramoyl-L-alanine + D-Glutamate <=> ADP + Orthophosphate + UDP-N-acetylmuramoyl-L-alanyl-D-glutamate (R02783, EC 6.3.2.9). Catalysed by UDP-N-acetylmuramoylalanine--D-glutamate ligase: murD (KI430_13725).
* UDP-N-acetylmuramoyl-L-alanyl-gamma-D-glutamyl-L-lysine + D-Alanyl-D-alanine => UDPMurNAc(oyl-L-Ala-D-gamma-Glu-L-Lys-D-Ala-D-Ala). ATP + UDP-N-acetylmuramoyl-L-alanyl-gamma-D-glutamyl-L-lysine + D-Alanyl-D-alanine <=> ADP + Orthophosphate + UDPMurNAc(oyl-L-Ala-D-gamma-Glu-L-Lys-D-Ala-D-Ala) (R04573, EC 6.3.2.10). Catalysed by Alr-MurF fusion protein: KI430_12910; UDP-N-acetylmuramoyl-tripeptide--D-alanyl-D-alanine ligase: murF (KI430_08700).
* UDPMurNAc(oyl-L-Ala-D-gamma-Glu-L-Lys-D-Ala-D-Ala) + di-trans,poly-cis-Undecaprenyl phosphate => MurAc(oyl-L-Ala-D-gamma-Glu-L-Lys-D-Ala-D-Ala)-diphospho-undecaprenol. UDPMurNAc(oyl-L-Ala-D-gamma-Glu-L-Lys-D-Ala-D-Ala) + di-trans,poly-cis-Undecaprenyl phosphate <=> UMP + MurAc(oyl-L-Ala-D-gamma-Glu-L-Lys-D-Ala-D-Ala)-diphospho-undecaprenol (R05629, EC 2.7.8.13). Catalysed by phospho-N-acetylmuramoyl-pentapeptide-transferase: mraY (KI430_13720).
* MurAc(oyl-L-Ala-D-gamma-Glu-L-Lys-D-Ala-D-Ala)-diphospho-undecaprenol => Undecaprenyl-diphospho-N-acetylmuramoyl-(N-acetylglucosamine)-L-alanyl-gamma-D-glutamyl-L-lysyl-D-alanyl-D-alanine. MurAc(oyl-L-Ala-D-gamma-Glu-L-Lys-D-Ala-D-Ala)-diphospho-undecaprenol + UDP-N-acetyl-alpha-D-glucosamine <=> Undecaprenyl-diphospho-N-acetylmuramoyl-(N-acetylglucosamine)-L-alanyl-gamma-D-glutamyl-L-lysyl-D-alanyl-D-alanine + UDP (R05662, EC 2.4.1.227). Catalysed by UDP-N-acetylglucosamine--N-acetylmuramyl-(pentapeptide) pyrophosphoryl-undecaprenol N-acetylglucosamine transferase: murG (KI430_13740).
* UDP-N-acetylmuramoyl-L-alanyl-D-glutamate => UDP-N-acetylmuramoyl-L-alanyl-gamma-D-glutamyl-meso-2,6-diaminopimelate. ATP + UDP-N-acetylmuramoyl-L-alanyl-D-glutamate + meso-2,6-Diaminoheptanedioate <=> ADP + Orthophosphate + UDP-N-acetylmuramoyl-L-alanyl-gamma-D-glutamyl-meso-2,6-diaminopimelate (R02788, EC 6.3.2.13). Catalysed by UDP-N-acetylmuramoyl-L-alanyl-D-glutamate--2,6-diaminopimelate ligase: KI430_13715.
* UDP-N-acetylmuramoyl-L-alanyl-gamma-D-glutamyl-meso-2,6-diaminopimelate + D-Alanyl-D-alanine => UDP-N-acetylmuramoyl-L-alanyl-D-glutamyl-6-carboxy-L-lysyl-D-alanyl-D-alanine. ATP + UDP-N-acetylmuramoyl-L-alanyl-gamma-D-glutamyl-meso-2,6-diaminopimelate + D-Alanyl-D-alanine <=> ADP + Orthophosphate + UDP-N-acetylmuramoyl-L-alanyl-D-glutamyl-6-carboxy-L-lysyl-D-alanyl-D-alanine (R04617, EC 6.3.2.10). Catalysed by Alr-MurF fusion protein: KI430_12910; UDP-N-acetylmuramoyl-tripeptide--D-alanyl-D-alanine ligase: murF.
* UDP-N-acetylmuramoyl-L-alanyl-D-glutamyl-6-carboxy-L-lysyl-D-alanyl-D-alanine + di-trans,poly-cis-Undecaprenyl phosphate => Undecaprenyl-diphospho-N-acetylmuramoyl-L-alanyl-D-glutamyl-meso-2,6-diaminopimeloyl-D-alanyl-D-alanine. UDP-N-acetylmuramoyl-L-alanyl-D-glutamyl-6-carboxy-L-lysyl-D-alanyl-D-alanine + di-trans,poly-cis-Undecaprenyl phosphate <=> UMP + Undecaprenyl-diphospho-N-acetylmuramoyl-L-alanyl-D-glutamyl-meso-2,6-diaminopimeloyl-D-alanyl-D-alanine (R05630, EC 2.7.8.13). Catalysed by phospho-N-acetylmuramoyl-pentapeptide-transferase: mraY.
* Undecaprenyl-diphospho-N-acetylmuramoyl-L-alanyl-D-glutamyl-meso-2,6-diaminopimeloyl-D-alanyl-D-alanine => Undecaprenyl-diphospho-N-acetylmuramoyl-(N-acetylglucosamine)-L-alanyl-D-glutamyl-meso-2,6-diaminopimeloyl-D-alanyl-D-alanine. Undecaprenyl-diphospho-N-acetylmuramoyl-L-alanyl-D-glutamyl-meso-2,6-diaminopimeloyl-D-alanyl-D-alanine + UDP-N-acetyl-alpha-D-glucosamine <=> Undecaprenyl-diphospho-N-acetylmuramoyl-(N-acetylglucosamine)-L-alanyl-D-glutamyl-meso-2,6-diaminopimeloyl-D-alanyl-D-alanine + UDP (R05032, EC 2.4.1.227). Catalysed by UDP-N-acetylglucosamine--N-acetylmuramyl-(pentapeptide) pyrophosphoryl-undecaprenol N-acetylglucosamine transferase: murG.
* UDP-N-acetyl-3-(1-carboxyvinyl)-D-glucosamine => UDP-N-acetylmuramate. UDP-N-acetylmuramate + NADP+ <=> UDP-N-acetyl-3-(1-carboxyvinyl)-D-glucosamine + NADPH + H+ (R03192, EC 1.3.1.98). Catalysed by UDP-N-acetylmuramate dehydrogenase: murB.
* D-Alanine <=> D-Alanyl-D-alanine. ATP + 2 D-Alanine <=> ADP + Orthophosphate + D-Alanyl-D-alanine (R01150, EC 6.3.2.4). Catalysed by D-alanine-D-alanine ligase: KI430_17530.
* trans,trans-Farnesyl diphosphate => di-trans,poly-cis-Undecaprenyl diphosphate. trans,trans-Farnesyl diphosphate + 8 Isopentenyl diphosphate <=> di-trans,poly-cis-Undecaprenyl diphosphate + 8 Diphosphate (R06447, EC 2.5.1.31). Catalysed by undecaprenyl diphosphate synthase: KI430_11220.
* di-trans,poly-cis-Undecaprenyl diphosphate => di-trans,poly-cis-Undecaprenyl phosphate. di-trans,poly-cis-Undecaprenyl diphosphate + H2O <=> di-trans,poly-cis-Undecaprenyl phosphate + Orthophosphate (R05627, EC 3.6.1.27). Catalysed by undecaprenyl-diphosphatase: KI430_07090; undecaprenyl-diphosphatase: KI430_17170.

Other genes on the map
* mtgA (KI430_07210): monofunctional biosynthetic peptidoglycan transglycosylase [K03814; EC 2.4.99.28]
* KI430_14015: transglycosylase domain-containing protein [K05366; EC 2.4.99.28, 3.4.16.4]
* KI430_13735: FtsW/RodA/SpoVE family cell cycle protein [K03588; EC 2.4.99.28]
* rodA (KI430_14355): rod shape-determining protein RodA [K05837; EC 2.4.99.28]
* KI430_14350: peptidoglycan glycosyltransferase [K05515; EC 3.4.16.4]
* KI430_13710: PASTA domain-containing protein [K03587; EC 3.4.16.4]
* dacB (KI430_00405): D-alanyl-D-alanine carboxypeptidase/D-alanyl-D-alanine-endopeptidase [K07259; EC 3.4.16.4, 3.4.21.-]
* dacB (KI430_04345): D-alanyl-D-alanine carboxypeptidase/D-alanyl-D-alanine-endopeptidase [K07259; EC 3.4.16.4, 3.4.21.-]
